# Chromatin organisation > post-translational histone modification > histone deacetylation > HD1 histone deacetylase family > class-I histone deacetylase activities

Organism: Saccharum spontaneum
Source: MapMan bin assignment (PLAZA 5.0)

Chromatin organisation > post-translational histone modification > histone deacetylation > HD1 histone deacetylase family > class-I histone deacetylase activities > HDA9-PWR deacetylation complex (11):
- Sspon.05G0026780-2C
- Sspon.05G0013670-1A
- Sspon.07G0014400-1P
- Sspon.05G0015600-1P
- Sspon.07G0014400-2D
- Sspon.05G0015600-2C
- Sspon.05G0033930-2D
- Sspon.07G0014400-1A
- Sspon.05G0033930-1C
- Sspon.05G0015600-1A
- Sspon.05G0026780-1B

Chromatin organisation > post-translational histone modification > histone deacetylation > HD1 histone deacetylase family > class-I histone deacetylase activities > SNL-HDA19 histone deacetylase complex (26):
- Sspon.03G0018690-1A
- Sspon.03G0018690-2B
- Sspon.03G0018720-1A
- Sspon.03G0046810-1D
- Sspon.04G0015140-1A
- Sspon.04G0015140-1P
- Sspon.04G0015140-2B
- Sspon.04G0015140-2P
- Sspon.04G0015140-3C
- Sspon.04G0015140-3P
- Sspon.04G0015140-4D
- Sspon.04G0015140-4P
- Sspon.04G0015140-5P
- Sspon.04G0019980-1A
- Sspon.04G0019980-2B
- Sspon.04G0019980-3C
- Sspon.06G0007020-1A
- Sspon.06G0007020-1P
- Sspon.06G0007020-2B
- Sspon.06G0007620-1T
- Sspon.06G0007620-2T
- Sspon.06G0007620-3C
- Sspon.06G0007620-4D
- Sspon.07G0007410-1A
- Sspon.07G0007410-2B
- Sspon.07G0007410-3C

Chromatin organisation > post-translational histone modification > histone deacetylation > HD1 histone deacetylase family > class-I histone deacetylase activities > histone deacetylase (HDA8) (30):
- Sspon.04G0015140-1A
- Sspon.04G0015140-1P
- Sspon.04G0015140-2B
- Sspon.04G0015140-2P
- Sspon.04G0015140-3C
- Sspon.04G0015140-3P
- Sspon.04G0015140-4D
- Sspon.04G0015140-4P
- Sspon.04G0015140-5P
- Sspon.05G0017180-1A
- Sspon.05G0017180-3D
- Sspon.05G0017230-2C
- Sspon.05G0017260-1A
- Sspon.05G0017270-1A
- Sspon.05G0026780-1B
- Sspon.05G0026780-2C
- Sspon.05G0026780-3D
- Sspon.05G0034960-1C
- Sspon.05G0039490-1D
- Sspon.05G0039510-1D
- Sspon.05G0039520-1D
- Sspon.06G0007620-1A
- Sspon.06G0007620-1T
- Sspon.06G0007620-2T
- Sspon.06G0007620-3C
- Sspon.06G0007620-4D
- Sspon.07G0007010-1A
- Sspon.07G0007010-2B
- Sspon.07G0007010-3C
- Sspon.07G0007010-4D

Identifier: 12.3.2.1.1
Parent bin: Chromatin organisation > post-translational histone modification > histone deacetylation > HD1 histone deacetylase family
Child terms with annotated genes: Chromatin organisation > post-translational histone modification > histone deacetylation > HD1 histone deacetylase family > class-I histone deacetylase activities > HDA9-PWR deacetylation complex (11); Chromatin organisation > post-translational histone modification > histone deacetylation > HD1 histone deacetylase family > class-I histone deacetylase activities > SNL-HDA19 histone deacetylase complex (26); Chromatin organisation > post-translational histone modification > histone deacetylation > HD1 histone deacetylase family > class-I histone deacetylase activities > histone deacetylase (HDA8) (30)
